D-ribose degradation in Corynebacterium lowii

Class: Carbohydrate metabolism. Proteins placed by automatic annotation (unreviewed entries).

Sub-pathway: D-ribose 5-phosphate from beta-D-ribopyranose
Step 2 of 2: ribokinase (EC 2.7.1.15). Genes: rbsK (Clow_01115, A0A0Q1AJB7)
  D-ribose + ATP = D-ribose 5-phosphate + ADP + H(+) [RHEA:13697]
